Organism: Punica granatum
Source: MapMan bin assignment (PLAZA 5.0)

Genes assigned to this bin (5):
PGR119G1741 PGR083G0967 PGR042G3560 PGR004G2255 PGR102G0158

MapMan bin: Protein modification > phosphorylation > TKL protein kinase superfamily > protein kinase (LRK10-1-like)
Identifier: 18.4.1.20
Parent bin: Protein modification > phosphorylation > TKL protein kinase superfamily
